# Pentose phosphate pathway - Antennarius striatus (striated frogfish)
KEGG pathway astr00030
Organism: Antennarius striatus (striated frogfish) (Eukaryotes > Animals > Fishes > other Teleostei)
The steps and any description are KEGG's general ones. This genome's genes are matched to them by orthology.
Class: Metabolism > Carbohydrate metabolism

Pentose phosphate pathway (Pentose phosphate cycle) (module M00004, complete in this genome)
1) beta-D-Glucose 6-phosphate => D-Glucono-1,5-lactone 6-phosphate. beta-D-Glucose 6-phosphate + NADP+ <=> D-Glucono-1,5-lactone 6-phosphate + NADPH + H+ (R02736, EC 1.1.1.363, 1.1.1.49). Catalysed by glucose-6-phosphate 1-dehydrogenase: 137604987, g6pd (137606293); hexose-6-phosphate dehydrogenase: h6pd (137595175). Alternatively: beta-D-Glucose 6-phosphate + NAD+ <=> D-Glucono-1,5-lactone 6-phosphate + NADH + H+ (R10907, EC 1.1.1.363). Catalysed by glucose-6-phosphate 1-dehydrogenase: 137604987, g6pd.
2) D-Glucono-1,5-lactone 6-phosphate => 6-Phospho-D-gluconate. D-Glucono-1,5-lactone 6-phosphate + H2O <=> 6-Phospho-D-gluconate (R02035, EC 3.1.1.31). Catalysed by 6-phosphogluconolactonase: pgls (137609358); hexose-6-phosphate dehydrogenase: h6pd.
3) 6-Phospho-D-gluconate => D-Ribulose 5-phosphate. 6-Phospho-D-gluconate + NADP+ <=> D-Ribulose 5-phosphate + CO2 + NADPH + H+ (R01528, EC 1.1.1.44). Catalysed by 6-phosphogluconate dehydrogenase: pgd (137613838). Alternatively: 6-Phospho-D-gluconate + NAD+ <=> D-Ribulose 5-phosphate + CO2 + NADH + H+ (R10221, EC 1.1.1.343). Catalysed by 6-phosphogluconate dehydrogenase: pgd.
4) D-Ribulose 5-phosphate <=> D-Xylulose 5-phosphate (R01529, EC 5.1.3.1). Catalysed by ribulose-phosphate 3-epimerase: rpe (137605129).
5) From the product of step 3: D-Ribulose 5-phosphate <=> D-Ribose 5-phosphate. D-Ribose 5-phosphate <=> D-Ribulose 5-phosphate (R01056, EC 5.3.1.6). Catalysed by ribose 5-phosphate isomerase A: rpia (137610763).
6) D-Ribose 5-phosphate + D-Xylulose 5-phosphate <=> Sedoheptulose 7-phosphate + D-Glyceraldehyde 3-phosphate. Sedoheptulose 7-phosphate + D-Glyceraldehyde 3-phosphate <=> D-Ribose 5-phosphate + D-Xylulose 5-phosphate (R01641, EC 2.2.1.1). Catalysed by transketolase: tktb (137587763), tkta (137596038), 137603535.
7) Sedoheptulose 7-phosphate + D-Glyceraldehyde 3-phosphate <=> D-Erythrose 4-phosphate + D-Fructose 6-phosphate (R08575, EC 2.2.1.2). Catalysed by transaldolase: taldo1 (137593642).
8) D-Erythrose 4-phosphate + D-Xylulose 5-phosphate <=> D-Fructose 6-phosphate + D-Glyceraldehyde 3-phosphate. D-Fructose 6-phosphate + D-Glyceraldehyde 3-phosphate <=> D-Erythrose 4-phosphate + D-Xylulose 5-phosphate (R01067, EC 2.2.1.1). Catalysed by transketolase: tktb, tkta, 137603535.
9) D-Fructose 6-phosphate <=> alpha-D-Glucose 6-phosphate. alpha-D-Glucose 6-phosphate <=> D-Fructose 6-phosphate (R13199, EC 5.3.1.9). Catalysed by glucose-6-phosphate isomerase: gpia (137593493), gpib (137599629).
10) alpha-D-Glucose 6-phosphate <=> beta-D-Glucose 6-phosphate (R02739, EC 5.3.1.9). Catalysed by glucose-6-phosphate isomerase: gpia, gpib.

Further reactions
  D-Fructose 6-phosphate => D-Fructose 1,6-bisphosphate. ATP + D-Fructose 6-phosphate <=> ADP + D-Fructose 1,6-bisphosphate (R00756, EC 2.7.1.11). Catalysed by 6-phosphofructokinase 1: pfkmb (137595034), pfkla (137604785), 137611996, pfkma (137612069), pfkpa (137614050).
  D-Fructose 1,6-bisphosphate <=> D-Glyceraldehyde 3-phosphate. D-Fructose 1,6-bisphosphate <=> Glycerone phosphate + D-Glyceraldehyde 3-phosphate (R01068, EC 4.1.2.13). Catalysed by fructose-bisphosphate aldolase, class I: aldoab (137588622), aldoca (137596647), aldob (137602315), aldocb (137605887).
  D-Ribose 5-phosphate <=> 5-Phospho-alpha-D-ribose 1-diphosphate. ATP + D-Ribose 5-phosphate <=> AMP + 5-Phospho-alpha-D-ribose 1-diphosphate (R01049, EC 2.7.6.1). Catalysed by ribose-phosphate pyrophosphokinase: 137591584, prps1b (137602869).
  D-Fructose 1,6-bisphosphate => D-Fructose 6-phosphate. D-Fructose 1,6-bisphosphate + H2O <=> D-Fructose 6-phosphate + Orthophosphate (R00762, EC 3.1.3.11). Catalysed by fructose-1,6-bisphosphatase I: fbp2 (137592097), fbp1a (137593002), fbp1b (137608301).
  alpha-D-Glucose 6-phosphate <=> beta-D-Fructose 6-phosphate (R02740, EC 5.3.1.9). Catalysed by glucose-6-phosphate isomerase: gpia, gpib.
  D-Gluconic acid => 6-Phospho-D-gluconate. ATP + D-Gluconic acid <=> ADP + 6-Phospho-D-gluconate (R01737, EC 2.7.1.12). Catalysed by gluconokinase: 137592968.
  D-Glycerate => 2-Phospho-D-glycerate. D-Glycerate + ATP <=> 2-Phospho-D-glycerate + ADP (R08572, EC 2.7.1.165). Catalysed by glycerate 2-kinase: glyctk (137595197).
  D-Glucono-1,5-lactone => D-Gluconic acid. D-Glucono-1,5-lactone + H2O <=> D-Gluconic acid (R01519, EC 3.1.1.17). Catalysed by gluconolactonase: rgn (137591568).
  D-Ribose <=> D-Ribose 5-phosphate. ATP + D-Ribose <=> ADP + D-Ribose 5-phosphate (R01051, EC 2.7.1.15). Catalysed by ribokinase: rbks (137610656).
  alpha-D-Ribose 1-phosphate <=> D-Ribose 5-phosphate (R01057, EC 5.4.2.2, 5.4.2.7). Catalysed by phosphoglucomutase: pgm1 (137598700), 137612168; phosphoglucomutase / phosphopentomutase: pgm2 (137599768).
  Sedoheptulose => Sedoheptulose 7-phosphate. ATP + Sedoheptulose <=> ADP + Sedoheptulose 7-phosphate (R01844, EC 2.7.1.14). Catalysed by sedoheptulokinase: shpk (137605770).
  2-Deoxy-D-ribose 1-phosphate <=> 2-Deoxy-D-ribose 5-phosphate (R02749, EC 5.4.2.7). Catalysed by phosphoglucomutase / phosphopentomutase: pgm2.
  2-Deoxy-D-ribose 5-phosphate <=> D-Glyceraldehyde 3-phosphate. 2-Deoxy-D-ribose 5-phosphate <=> D-Glyceraldehyde 3-phosphate + Acetaldehyde (R01066, EC 4.1.2.4). Catalysed by deoxyribose-phosphate aldolase: dera (137589208).
  Deoxyribose <=> 2-Deoxy-D-ribose 5-phosphate. 2-Deoxy-D-ribose 5-phosphate + ADP <=> Deoxyribose + ATP (R02750, EC 2.7.1.15). Catalysed by ribokinase: rbks.

Modules complete in this genome
  Pentose phosphate pathway (Pentose phosphate cycle) (M00004)
  PRPP biosynthesis, ribose-5P => PRPP (M00005)
  Pentose phosphate pathway, oxidative phase, glucose-6P => ribulose-5P (M00006)
  Pentose phosphate pathway, non-oxidative phase, fructose-6P => ribose-5P (M00007)
